KBase model GCF_000027145.1: Transport
Organism: Listeria seeligeri serovar 1/2b str. SLCC3954
62 reactions and 62 genes.
The model file names no subsystems; reactions are grouped by the subsystem or pathway that their identifiers have in BiGG, VMH, KEGG or MetaCyc, so a group may be only a fragment of its pathway.

- H2O [cytosol] + ATP [cytosol] + L-methionine R-oxide [extracellular space] -> ADP [cytosol] + Phosphate [cytosol] + H+ [cytosol] + L-methionine R-oxide [cytosol]. L-methionine R-oxide transport via ABC system, encoded by LSE_RS11785 and LSE_RS01400 and LSE_RS11780 and LSE_RS01390.
- H2O [cytosol] + ATP [cytosol] + Pb [cytosol] -> ADP [cytosol] + Phosphate [cytosol] + H+ [cytosol] + Pb [extracellular space]. Lead (Pb+2) ABC transporter, encoded by LSE_RS02805 and LSE_RS09245.
- H+ [extracellular space] + ARSENOBETAINE [extracellular space] <-> H+ [cytosol] + ARSENOBETAINE [cytosol]. arsenobetaine transport in via proton symport, encoded by LSE_RS10475.
- H2O [cytosol] + ATP [cytosol] + L-alanylglycine [extracellular space] -> ADP [cytosol] + Phosphate [cytosol] + H+ [cytosol] + L-alanylglycine [cytosol]. oligopeptide-transporting ATPase (EC 3.6.3.23, 3.A.1.5.-), encoded by LSE_RS10950 or (LSE_RS00650 and LSE_RS01320 and opp3C [LSE_RS10960]) or LSE_RS10955 or (LSE_RS00640 and LSE_RS10970 and LSE_RS12575 and LSE_RS00700 and LSE_RS10185 and LSE_RS00655).
- H2O [cytosol] + ATP [cytosol] + ala-L-Thr-L [extracellular space] -> ADP [cytosol] + Phosphate [cytosol] + H+ [cytosol] + ala-L-Thr-L [cytosol]. Dipeptide transport via ABC system (ala-thr) (EC 3.A.1.5.-), encoded by LSE_RS10950 or (LSE_RS00650 and LSE_RS01320 and opp3C [LSE_RS10960]) or LSE_RS10955 or (LSE_RS00640 and LSE_RS10970 and LSE_RS00700 and LSE_RS12575 and LSE_RS10185 and LSE_RS00655).
- PPi [cytosol] + H+ [cytosol] -> PPi [extracellular space] + H+ [extracellular space]. phosphate ABC transporter permease protein, encoded by LSE_RS11235 and LSE_RS01850.
- H2O [cytosol] + ATP [cytosol] + ala-L-glu-L [extracellular space] -> ADP [cytosol] + Phosphate [cytosol] + H+ [cytosol] + ala-L-glu-L [cytosol]. Dipeptide transport via ABC system (ala-glu) (EC 3.A.1.5.-), encoded by LSE_RS10950 or (LSE_RS00650 and LSE_RS01320 and opp3C [LSE_RS10960]) or LSE_RS10955 or (LSE_RS00640 and LSE_RS10970 and LSE_RS00700 and LSE_RS12575 and LSE_RS10185 and LSE_RS00655).
- Phosphoenolpyruvate [cytosol] + Salicin [extracellular space] <-> Pyruvate [cytosol] + Salicin-6P [cytosol]. salicin transport via PEP:Pyr PTS, encoded by LSE_RS00110 and LSE_RS01585 and ptsP [LSE_RS04545].
- 0.5 O2 [cytosol] + 4 H+ [cytosol] + mql7 [cytosol] -> H2O [cytosol] + 4 H+ [extracellular space] + Menaquinone 7 [cytosol]. menauinol oxidase (7:2 protons), encoded by qoxC [LSE_RS00075] and qoxA [LSE_RS00065] and qoxB [LSE_RS00070] and qoxD [LSE_RS00080].
- H2O [cytosol] + ATP [cytosol] + Cys-Gly [extracellular space] -> ADP [cytosol] + Phosphate [cytosol] + H+ [cytosol] + Cys-Gly [cytosol]. oligopeptide-transporting ATPase (EC 3.6.3.23, 3.A.1.5.-), encoded by LSE_RS10950 or (LSE_RS00650 and LSE_RS01320 and opp3C [LSE_RS10960]) or LSE_RS10955 or (LSE_RS00640 and LSE_RS10970 and LSE_RS12575 and LSE_RS00700 and LSE_RS10185 and LSE_RS00655).
- NH3 [extracellular space] <-> NH3 [cytosol]. Ammonia transport via diffusion, encoded by LSE_RS07115.
- H2O [cytosol] + ATP [cytosol] + Gly-Met [extracellular space] -> ADP [cytosol] + Phosphate [cytosol] + H+ [cytosol] + Gly-Met [cytosol]. oligopeptide-transporting ATPase (EC 3.6.3.23, 3.A.1.5.-), encoded by LSE_RS10950 or (LSE_RS00650 and LSE_RS01320 and opp3C [LSE_RS10960]) or LSE_RS10955 or (LSE_RS00640 and LSE_RS10970 and LSE_RS12575 and LSE_RS00700 and LSE_RS10185 and LSE_RS00655).
- 2 Phosphate [cytosol] + D-glucose-6-phosphate [extracellular space] <-> 2 Phosphate [extracellular space] + D-glucose-6-phosphate [cytosol]. Glucose-6-phosphate transport via phosphate antiport, encoded by hpt [LSE_RS03695].
- 0.5 O2 [cytosol] + 2.5 H+ [cytosol] + Ubiquinol-8 [cytosol] -> H2O [cytosol] + 2.5 H+ [extracellular space] + Ubiquinone-8 [cytosol]. cytochrome oxidase bo3 (ubiquinol-8: 2.5 protons), encoded by (LSE_RS13395 and cydB [LSE_RS13390]) or (cydC [LSE_RS13380] and cydD [LSE_RS13385]).
- H2O [cytosol] + ATP [cytosol] + Choline sulfate [extracellular space] -> ADP [cytosol] + Phosphate [cytosol] + H+ [cytosol] + Choline sulfate [cytosol]. Choline ABC transport, encoded by LSE_RS06685 and LSE_RS06680 and LSE_RS06695 and LSE_RS06690.
- H2O [cytosol] + ATP [cytosol] + ala-L-asp-L [extracellular space] -> ADP [cytosol] + Phosphate [cytosol] + H+ [cytosol] + ala-L-asp-L [cytosol]. oligopeptide-transporting ATPase (EC 3.6.3.23, 3.A.1.5.-), encoded by LSE_RS10950 or (LSE_RS00650 and LSE_RS01320 and opp3C [LSE_RS10960]) or LSE_RS10955 or (LSE_RS00640 and LSE_RS10970 and LSE_RS00700 and LSE_RS12575 and LSE_RS10185 and LSE_RS00655).
- H2O [cytosol] + ATP [cytosol] + Gly-Phe [extracellular space] -> ADP [cytosol] + Phosphate [cytosol] + H+ [cytosol] + Gly-Phe [cytosol]. Gly-Phe ABC transporters (EC 3.A.1.5.-), encoded by LSE_RS10950 or (LSE_RS00650 and LSE_RS01320 and opp3C [LSE_RS10960]) or LSE_RS10955 or (LSE_RS00640 and LSE_RS10970 and LSE_RS00700 and LSE_RS12575 and LSE_RS10185 and LSE_RS00655).
- H2O [cytosol] + ATP [cytosol] + Ferrichrome [extracellular space] -> ADP [cytosol] + Phosphate [cytosol] + H+ [cytosol] + Ferrichrome [cytosol]. ferrichrome transport via ABC system, encoded by LSE_RS09785.
- H2O [cytosol] + ATP [cytosol] + Butyro-betaine [extracellular space] -> ADP [cytosol] + Phosphate [cytosol] + H+ [cytosol] + Butyro-betaine [cytosol]. Butyro-betaine ABC transport, encoded by LSE_RS06660 and LSE_RS06665 and LSE_RS04605 and LSE_RS04600.
- H2O [cytosol] + ATP [cytosol] + Gly-Cys [extracellular space] -> ADP [cytosol] + Phosphate [cytosol] + H+ [cytosol] + Gly-Cys [cytosol]. Gly-Cys ABC transporters (EC 3.A.1.5.-), encoded by LSE_RS10950 or (LSE_RS00650 and LSE_RS01320 and opp3C [LSE_RS10960]) or LSE_RS10955 or (LSE_RS00640 and LSE_RS10970 and LSE_RS12575 and LSE_RS00700 and LSE_RS10185 and LSE_RS00655).
- H+ [extracellular space] + XAN [extracellular space] <-> H+ [cytosol] + XAN [cytosol]. Xanthine ion-coupled transport (EC 2.A.40.-.-), encoded by LSE_RS09410.
- H2O [cytosol] + ATP [cytosol] + Gly-Gln [extracellular space] -> ADP [cytosol] + Phosphate [cytosol] + H+ [cytosol] + Gly-Gln [cytosol]. oligopeptide-transporting ATPase (EC 3.6.3.23, 3.A.1.5.-), encoded by LSE_RS10950 or (LSE_RS00650 and LSE_RS01320 and opp3C [LSE_RS10960]) or LSE_RS10955 or (LSE_RS00640 and LSE_RS10970 and LSE_RS12575 and LSE_RS00700 and LSE_RS10185 and LSE_RS00655).
- H+ [extracellular space] + Allantoin [extracellular space] <-> H+ [cytosol] + Allantoin [cytosol]. allantoin transport in via proton symport, encoded by LSE_RS01950.
- H+ [extracellular space] + Riboflavin [extracellular space] <-> H+ [cytosol] + Riboflavin [cytosol]. riboflavin transport in via proton symport, encoded by LSE_RS09725.
- H2O [cytosol] + ATP [cytosol] + Vitamin B12r [extracellular space] -> ADP [cytosol] + Phosphate [cytosol] + H+ [cytosol] + Vitamin B12r [cytosol]. ATP phosphohydrolase (vitamin B12-importing) (EC 3.6.3.33), encoded by LSE_RS04840.
- H+ [extracellular space] + Cytosine [extracellular space] <-> H+ [cytosol] + Cytosine [cytosol]. cytosine transport in via proton symport, encoded by LSE_RS01950.
- H+ [extracellular space] + Thiamin [extracellular space] <-> H+ [cytosol] + Thiamin [cytosol]. Thiamine transporter, encoded by LSE_RS01950.
- Arsenate [cytosol] -> Arsenate [extracellular space]. Arsenate transporter, encoded by LSE_RS06050.
- Phosphate [cytosol] + H+ [cytosol] -> Phosphate [extracellular space] + H+ [extracellular space]. Inorganic phosphate transporter (EC 2.A.20.-.-), encoded by LSE_RS11235 and LSE_RS01850.
- Zn2+ [cytosol] + H+ [extracellular space] + K+ [extracellular space] <-> Zn2+ [extracellular space] + H+ [cytosol] + K+ [cytosol]. ZN2t4, encoded by LSE_RS12605.
- H2O [cytosol] + ATP [cytosol] + Gly-Tyr [extracellular space] -> ADP [cytosol] + Phosphate [cytosol] + H+ [cytosol] + Gly-Tyr [cytosol]. Gly-Try ABC transporters (EC 3.A.1.5.-), encoded by LSE_RS10950 or (LSE_RS00650 and LSE_RS01320 and opp3C [LSE_RS10960]) or LSE_RS10955 or (LSE_RS00640 and LSE_RS10970 and LSE_RS00700 and LSE_RS12575 and LSE_RS10185 and LSE_RS00655).
- H+ [cytosol] + Na+ [extracellular space] <-> H+ [extracellular space] + Na+ [cytosol]. Proton sodium antiport, encoded by LSE_RS11395 or LSE_RS03510 or LSE_RS03510.
- H+ [extracellular space] + BET [extracellular space] <-> H+ [cytosol] + BET [cytosol]. Glycine betaine transport via proton symport, reversible (EC 2.A.1.6.-), encoded by LSE_RS10475.
- Co2+ [cytosol] <-> Co2+ [extracellular space]. cobalt transport in/out via permease (no H+), encoded by LSE_RS02840 and LSE_RS02345 and LSE_RS04795.
- H2O [cytosol] + ATP [cytosol] + ARSENOBETAINE [extracellular space] -> ADP [cytosol] + Phosphate [cytosol] + H+ [cytosol] + ARSENOBETAINE [cytosol]. arsenobetaine transport in via ABC system, encoded by LSE_RS06660 and LSE_RS06665 and LSE_RS04605 and LSE_RS04600.
- H2O [cytosol] + ATP [cytosol] + L-Methionine S-oxide [extracellular space] -> ADP [cytosol] + Phosphate [cytosol] + H+ [cytosol] + L-Methionine S-oxide [cytosol]. L-methionine S-oxide transport via ABC system, encoded by LSE_RS11785 and LSE_RS01400 and LSE_RS11780 and LSE_RS01390.
- H2O [cytosol] + ATP [cytosol] + Ala-Leu [extracellular space] -> ADP [cytosol] + Phosphate [cytosol] + H+ [cytosol] + Ala-Leu [cytosol]. oligopeptide-transporting ATPase (EC 3.6.3.23, 3.A.1.5.-), encoded by LSE_RS10950 or (LSE_RS00650 and LSE_RS01320 and opp3C [LSE_RS10960]) or LSE_RS10955 or (LSE_RS00640 and LSE_RS10970 and LSE_RS00700 and LSE_RS12575 and LSE_RS10185 and LSE_RS00655).
- H+ [extracellular space] + K+ [extracellular space] + Cd2+ [cytosol] <-> H+ [cytosol] + K+ [cytosol] + Cd2+ [extracellular space]. cadminum transport out via antiport, encoded by LSE_RS12605.
- H+ [extracellular space] + Aminoethanol [extracellular space] <-> H+ [cytosol] + Aminoethanol [cytosol]. ethanolamine transport in/out via proton symport (EC 2.A.3.5.-), encoded by eutH [LSE_RS05325].
- H2O [cytosol] + ATP [cytosol] + gly-asp-L [extracellular space] -> ADP [cytosol] + Phosphate [cytosol] + H+ [cytosol] + gly-asp-L [cytosol]. oligopeptide-transporting ATPase (EC 3.6.3.23), encoded by LSE_RS10950 or (LSE_RS00650 and LSE_RS01320 and opp3C [LSE_RS10960]) or LSE_RS10955 or (LSE_RS00640 and LSE_RS10970 and LSE_RS12575 and LSE_RS00700 and LSE_RS10185 and LSE_RS00655).
- H+ [extracellular space] + HYXN [extracellular space] <-> H+ [cytosol] + HYXN [cytosol]. Hypoxanthine ion-coupled transport, encoded by LSE_RS11260.
- H2O [cytosol] + ATP [cytosol] + gly-pro-L [extracellular space] -> ADP [cytosol] + Phosphate [cytosol] + H+ [cytosol] + gly-pro-L [cytosol]. Dipeptide transport via ABC system (gly-pro-L) (EC 3.A.1.5.-), encoded by LSE_RS10950 or (LSE_RS00650 and LSE_RS01320 and opp3C [LSE_RS10960]) or LSE_RS10955 or (LSE_RS00640 and LSE_RS10970 and LSE_RS00700 and LSE_RS12575 and LSE_RS10185 and LSE_RS00655).
- Sulfate [extracellular space] + H+ [extracellular space] <-> Sulfate [cytosol] + H+ [cytosol]. sulfate transport in via proton symport (EC 2.A.53.-.-), encoded by LSE_RS03995.
- 0.5 O2 [cytosol] + 6 H+ [cytosol] + 2 Cytochrome c2+ [cytosol] <-> H2O [cytosol] + 4 H+ [extracellular space] + 2 Cytochrome c3+ [cytosol]. cytochrome-c oxidase (H+/e- = 2) (EC 1.9.3.1), encoded by LSE_RS03730.
- H2O [cytosol] + ATP [cytosol] + Gly-Leu [extracellular space] -> ADP [cytosol] + Phosphate [cytosol] + H+ [cytosol] + Gly-Leu [cytosol]. Gly-Leu ABC transporters (EC 3.A.1.5.-), encoded by LSE_RS10950 or (LSE_RS00650 and LSE_RS01320 and opp3C [LSE_RS10960]) or LSE_RS10955 or (LSE_RS00640 and LSE_RS10970 and LSE_RS00700 and LSE_RS12575 and LSE_RS10185 and LSE_RS00655).
- H2O [cytosol] + ATP [cytosol] + BIOT [extracellular space] -> ADP [cytosol] + Phosphate [cytosol] + H+ [cytosol] + BIOT [cytosol]. Biotin ABC transporter, encoded by LSE_RS02555.
- H2O [cytosol] + ATP [cytosol] + Mn2+ [extracellular space] -> ADP [cytosol] + Phosphate [cytosol] + Mn2+ [cytosol] + H+ [cytosol]. ABC-type manganese permease complex (EC 3.6.3.35, 3.A.1.15.-, 7.2.2.c), encoded by LSE_RS09225 and LSE_RS09215 and LSE_RS09220.
- O2 [extracellular space] <-> O2 [cytosol]. O2 transport via diffusion, no gene assigned.
- H2O [cytosol] + ATP [cytosol] + Vitamin B12 [extracellular space] -> ADP [cytosol] + Phosphate [cytosol] + H+ [cytosol] + Vitamin B12 [cytosol]. Vitamin ABC transport, encoded by LSE_RS04840.
- H2O [cytosol] + ATP [cytosol] + gly-glu-L [extracellular space] -> ADP [cytosol] + Phosphate [cytosol] + H+ [cytosol] + gly-glu-L [cytosol]. Dipeptide transport via ABC system (gly-glu), encoded by LSE_RS10950 or (LSE_RS00650 and LSE_RS01320 and opp3C [LSE_RS10960]) or LSE_RS10955 or (LSE_RS00640 and LSE_RS10970 and LSE_RS00700 and LSE_RS12575 and LSE_RS10185 and LSE_RS00655).
- H2O [cytosol] + ATP [cytosol] + Ala-Gln [extracellular space] -> ADP [cytosol] + Phosphate [cytosol] + H+ [cytosol] + Ala-Gln [cytosol]. oligopeptide-transporting ATPase (EC 3.6.3.23, 3.A.1.5.-), encoded by LSE_RS10950 or (LSE_RS00650 and LSE_RS01320 and opp3C [LSE_RS10960]) or LSE_RS10955 or (LSE_RS00640 and LSE_RS10970 and LSE_RS00700 and LSE_RS12575 and LSE_RS10185 and LSE_RS00655).
- H+ [extracellular space] + Uracil [extracellular space] <-> H+ [cytosol] + Uracil [cytosol]. Uracil permease (EC 2.A.40.-.-), encoded by LSE_RS01950 or LSE_RS09175.
- H2O [cytosol] + ATP [cytosol] + met-L-ala-L [extracellular space] -> ADP [cytosol] + Phosphate [cytosol] + H+ [cytosol] + met-L-ala-L [cytosol]. Dipeptide transport via ABC system (met-ala) (EC 3.A.1.5.-), encoded by LSE_RS10950 or (LSE_RS00650 and LSE_RS01320 and opp3C [LSE_RS10960]) or LSE_RS10955 or (LSE_RS00640 and LSE_RS10970 and LSE_RS12575 and LSE_RS00700 and LSE_RS10185 and LSE_RS00655).
- H2O [cytosol] + ATP [cytosol] + gly-asn-L [extracellular space] -> ADP [cytosol] + Phosphate [cytosol] + H+ [cytosol] + gly-asn-L [cytosol]. Dipeptide transport via ABC system (gly-asn) (EC 3.A.1.5.-), encoded by LSE_RS10950 or (LSE_RS00650 and LSE_RS01320 and opp3C [LSE_RS10960]) or LSE_RS10955 or (LSE_RS00640 and LSE_RS10970 and LSE_RS12575 and LSE_RS00700 and LSE_RS10185 and LSE_RS00655).
- H2O [cytosol] + ATP [cytosol] + Ala-His [extracellular space] -> ADP [cytosol] + Phosphate [cytosol] + H+ [cytosol] + Ala-His [cytosol]. oligopeptide-transporting ATPase (EC 3.6.3.23, 3.A.1.5.-), encoded by LSE_RS10950 or (LSE_RS00650 and LSE_RS01320 and opp3C [LSE_RS10960]) or LSE_RS10955 or (LSE_RS00640 and LSE_RS10970 and LSE_RS00700 and LSE_RS12575 and LSE_RS10185 and LSE_RS00655).
- CO2 [extracellular space] <-> CO2 [cytosol]. CO2 transporter via diffusion, no gene assigned.
- 4-Hydroxy-benzylalcohol [cytosol] -> 4-Hydroxy-benzylalcohol [extracellular space]. transport of 4-hydroxybenzyl alcohol [extraorganism-cytosol](passive), no gene assigned.
- Cl- [extracellular space] -> Cl- [cytosol]. chlorideion transport out via diffusion, no gene assigned.
- H2O [cytosol] + ATP [cytosol] + Cu2+ [extracellular space] -> ADP [cytosol] + Phosphate [cytosol] + Cu2+ [cytosol] + H+ [cytosol]. Copper transport via ABC system, encoded by LSE_RS02805 and LSE_RS09245.
- H2O [cytosol] + ATP [cytosol] + Cu2+ [cytosol] -> ADP [cytosol] + Phosphate [cytosol] + Cu2+ [extracellular space] + H+ [cytosol]. Copper-transporting ATPase (EC 3.6.3.-, 3.6.3.4, 3.A.3.-.-), encoded by LSE_RS02805 and LSE_RS09245.
- H2O [cytosol] + ATP [cytosol] + Mg [extracellular space] -> ADP [cytosol] + Phosphate [cytosol] + H+ [cytosol] + Mg [cytosol]. Mg2+-importing ATPase (EC 3.6.3.2, 7.2.2.m), no gene assigned.
- Mg [cytosol] <-> Mg [extracellular space]. magnesium transport in/out via permease (no H+) (EC 1.A.35.-.-), encoded by LSE_RS02840 and LSE_RS02345 and LSE_RS04795.